One subsystem of EMBL GEMs Aequorivita capsosiphonis DSM 23843, a genome-scale metabolic model of Aequorivita capsosiphonis DSM 23843: 20 reactions and 20 genes.
The model file names no subsystems; reactions are grouped by the subsystem or pathway that their identifiers have in BiGG, VMH, KEGG or MetaCyc, so a group may be only a fragment of its pathway.

reaction | equation | compartment | EC | gene rule | PMID
Acetylornithine transaminase | N2-Acetyl-L-ornithine + 2-Oxoglutarate ⇌ N-Acetyl-L-glutamate 5-semialdehyde + L-Glutamate | cytosol | 2.6.1.11 | WP_026451608.1 | -
Glutamate 5-kinase | ATP + L-Glutamate → ADP + L-Glutamate 5-phosphate | cytosol | 2.7.2.11 | WP_026450506.1 | -
Glutamate-5-semialdehyde dehydrogenase | L-Glutamate 5-phosphate + H+ + NADPH → L-Glutamate 5-semialdehyde + NADP+ + Phosphate | cytosol | 1.2.1.41 | WP_026450505.1 | -
L-glutamate 5-semialdehyde dehydratase (spontaneous) | L-Glutamate 5-semialdehyde → 1-Pyrroline-5-carboxylate + H+ + H2O | cytosol | - | none (spontaneous) | -
1-pyrroline-5-carboxylate dehydrogenase | 1-Pyrroline-5-carboxylate + 2 H2O + NAD+ → L-Glutamate + H+ + NADH | cytosol | 1.5.1.12 | WP_026450545.1 or WP_026452038.1 | -
Pyrroline-5-carboxylate reductase | 1-Pyrroline-5-carboxylate + 2 H+ + NADPH → NADP+ + L-Proline | cytosol | 1.5.1.2 | WP_026450507.1 | -
Proline dehydrogenase | FAD + L-Proline → 1-Pyrroline-5-carboxylate + FADH2 + H+ | cytosol | 1.5.99.8 | WP_026452038.1 | -
Pyrroline-5-carboxylate reductase(nadh) | 1-Pyrroline-5-carboxylate + 2 H+ + NADH → NAD+ + L-Proline | cytosol | 1.5.99.8 | WP_026450507.1 | -
Aminopeptidase (pro-gly) | H2O + L-Prolinylglycine → Glycine + L-Proline | cytosol | - | WP_026449778.1 or WP_026451224.1 or WP_026452189.1 | -
Arginine decarboxylase | L-Arginine + H+ → Agmatine + CO2 | cytosol | 4.1.1.19 | WP_026451397.1 or WP_026452197.1 | -
Agmatinase | Agmatine + H2O → Putrescine + Urea | cytosol | 3.5.3.11 | WP_026451396.1 | -
Putrescine Transaminase | 2-Oxoglutarate + Putrescine → 4-Aminobutanal + L-Glutamate | cytosol | 2.6.1.82 | WP_026451608.1 or WP_026452200.1 | -
Aminobutyraldehyde dehydrogenase | 4-Aminobutanal + H2O + NAD+ → 4-Aminobutanoate + 2 H+ + NADH | cytosol | 1.2.1.3 | - | -
4-aminobutyrate transaminase | 4-Aminobutanoate + 2-Oxoglutarate → L-Glutamate + Succinic semialdehyde | cytosol | 2.6.1.19 | WP_026452200.1 | -
Succinate-semialdehyde dehydrogenase (NAD) | H2O + NAD+ + Succinic semialdehyde → 2 H+ + NADH + Succinate | cytosol | 1.2.1.24 | WP_026450023.1 or WP_026450981.1 or WP_026452195.1 | -
Succinate-semialdehyde dehydrogenase (NADP) | H2O + NADP+ + Succinic semialdehyde → 2 H+ + NADPH + Succinate | cytosol | 1.2.1.79 | WP_026450023.1 or WP_026450981.1 or WP_026452195.1 | -
Carbamoyl-phosphate synthase (glutamine-hydrolysing) | 2 ATP + L-Glutamine + H2O + Bicarbonate → 2 ADP + Carbamoyl phosphate + L-Glutamate + 2 H+ + Phosphate | cytosol | 6.3.5.5 | WP_026449691.1 or WP_026452620.1 or (WP_026449691.1 and WP_026452620.1) | -
Ornithine transaminase | 2-Oxoglutarate + Ornithine → L-Glutamate + L-Glutamate 5-semialdehyde | cytosol | 2.6.1.13 | WP_026451608.1 or WP_026451998.1 | -
Glutathionylspermidine amidase | Glutathionylspermidine + H2O → Reduced glutathione + Spermidine | cytosol | 3.5.1.-, 3.5.1.78 | WP_034259969.1 | -
Glutathionylspermidine synthetase | ATP + Reduced glutathione + Spermidine → ADP + Glutathionylspermidine + H+ + Phosphate | cytosol | 6.3.1.8, 6.3.1.9 | WP_034259969.1 | -

Subsystem: Arginine and proline metabolism